Aminobenzoate degradation - Usitatibacter rugosus
KEGG pathway uru00627
Organism: Usitatibacter rugosus (Prokaryotes > Bacteria > Betaproteobacteria > Usitatibacter)
Genes are placed on KEGG's reference pathway by orthology. The organism may not use every step.
Class: Metabolism > Xenobiotics biodegradation and metabolism

Reactions
  Benzoyl phosphate => Benzoate. Benzoyl phosphate + H2O <=> Benzoate + Orthophosphate (R01421, EC 3.6.1.7). Catalysed by acylphosphatase: yccX (DSM104443_01401).
  (S)-Mandelate <=> (R)-Mandelate (R03791, EC 5.1.2.2). Catalysed by mandelate racemase: mdlA (DSM104443_03136).
  Benzonitrile => Benzamide. Benzonitrile + H2O <=> Benzamide (R05596, EC 4.2.1.84). Catalysed by nitrile hydratase subunit alpha: nthA (DSM104443_01183); nitrile hydratase subunit beta: nthB (DSM104443_01182).
  Benzamide => Benzoate. Benzamide + H2O <=> Benzoate + Ammonia (R05590, EC 3.5.1.4). Catalysed by amidase: gatA_1 (DSM104443_01696), cnbH (DSM104443_02954).
  2-Pyrone-4,6-dicarboxylate => (1E)-4-Oxobut-1-ene-1,2,4-tricarboxylate. 2-Pyrone-4,6-dicarboxylate + H2O <=> (1E)-4-Oxobut-1-ene-1,2,4-tricarboxylate (R04277, EC 3.1.1.57). Catalysed by 2-pyrone-4,6-dicarboxylate lactonase: pmdD_2 (DSM104443_02499).
  Gallate => (1E)-4-Oxobut-1-ene-1,2,4-tricarboxylate. Gallate + Oxygen <=> (1E)-4-Oxobut-1-ene-1,2,4-tricarboxylate (R09565, EC 1.13.11.57). Catalysed by gallate dioxygenase: galA (DSM104443_02505).
  3-Hydroxyaminophenol <=> Aminohydroquinone (R06988, EC 5.4.4.3). Catalysed by 3-(hydroxyamino)phenol mutase: DSM104443_04179.
  3-Hydroxyaminophenol <=> 4-Aminocatechol (R09284, EC 5.4.4.3). Catalysed by 3-(hydroxyamino)phenol mutase: DSM104443_04179.
